Chemokine signaling pathway - Aotus nancymaae (Ma's night monkey)
KEGG pathway anan04062
Organism: Aotus nancymaae (Ma's night monkey) (Eukaryotes > Animals > Mammals > Primates)
Derived from the reference map by orthology, which does not show that the pathway is active here.
Class: Organismal Systems > Immune system

Interactions and regulation (reference wiring, genes placed by orthology):
CXCL5 group (CXCL5, CXCL6, PPBP, CXCL8, CXCL9, CXCL10, CXCL11, CXCL13, CXCL16, PF4, CXCL14, XCL1, CX3CL1, CCL1, CCL5, CCL8, CCL11, CCL15, CCL17, CCL19, CCL20, CCL21, CCL22, CCL24, CCL25, CCL27, CCL28, 105725378 [CXCL1_2_3], 105725381 [CXCL1_2_3], 105733255 [CXCL12], 105715052 [CCL2], 105712502 [CCL4], 105715051 [CCL7], 105724561 [CCL27]) activates CXCR2 group (CXCR2, CXCR1, CXCR3, CXCR4, CXCR5, CXCR6, XCR1, CX3CR1, CCR8, CCR6, CCR9, CCR4, CCR7, CCR2, CCR5, CCR1, CCR3, CCR10, 135268164 [CCR8]) by binding.
CXCR2 group activates JAK2/JAK3 and GNAI1/GNAI2/GNAI3.
CXCR2 group is linked to 105725245 [GNAQ] (relation type not given).
JAK2/JAK3 activates STAT1 group (STAT1, STAT2, STAT3, 105711172 [STAT5B]) by phosphorylation.
GNAI1/GNAI2/GNAI3 inhibits ADCY1 group (ADCY1, ADCY2, ADCY3, ADCY4, ADCY5, ADCY6, ADCY7, ADCY8, ADCY9).
GNAI1/GNAI2/GNAI3 activates LYN group (LYN, HCK, FGR, SRC).
GNAI1/GNAI2/GNAI3 dissociates from GNB1 group (GNB1, GNB2, GNB5, GNG3, GNG4, GNG5, GNG8, GNG10, GNG11, GNG12, GNG13, GNGT1, GNGT2, 110567674 [GNG5], 105712010 [GNG10]).
ADCY1 group activates PRKACB group (PRKACB, PRKACG, PRKACA, 105718960 [PKA], 105731947 [PKA]) via 3',5'-Cyclic AMP.
GNB1 group activates PREX1, PIK3CB group (PIK3CB, PIK3CA, PIK3CD, PIK3R3, PIK3R2, PIK3R1) and PLCB1 group (PLCB1, PLCB4, PLCB2, PLCB3, PLCG1, PLCG2).
PIK3CB group indirectly activates HRAS group (HRAS, KRAS, NRAS, 105730743 [NRAS]) and PRKCZ.
PIK3CB group activates AKT3/AKT2/AKT1 and PREX1 via Phosphatidylinositol-3,4,5-trisphosphate.
PIK3CB group activates ITK.
PIK3CB group activates PTK2 by phosphorylation.
PRKCZ activates MAPK3/MAPK1.
HRAS group activates RAF1/BRAF.
RAF1/BRAF activates MAP2K1 by phosphorylation.
MAP2K1 activates MAPK3/MAPK1 by phosphorylation.
PREX1 activates RAC1/RAC2/RAC3.
RAC1/RAC2/RAC3 indirectly activates PAK1.
AKT3/AKT2/AKT1 acts indirectly on CHUK/IKBKB/IKBKG (phosphorylation).
AKT3/AKT2/AKT1 inhibits GSK3A/GSK3B and FOXO3 by phosphorylation.
CHUK/IKBKB/IKBKG phosphorylates NFKBIA/NFKBIB.
NFKBIA/NFKBIB dissociates from NFKB1/RELA.
ITK activates VAV1/VAV2/VAV3.
VAV1/VAV2/VAV3 activates RAC1/RAC2/RAC3 and RHOA/105716793 [RHOA].
VAV1/VAV2/VAV3 indirectly activates CDC42/105706998 [CDC42]/105710938 [CDC42].
CDC42/105706998 [CDC42]/105710938 [CDC42] activates PAK1, WAS and the complex of PARD3 + PRKCZ + TIAM1.
RHOA/105716793 [RHOA] activates ROCK1/ROCK2.
PTK2 activates PXN by phosphorylation.
PTK2 binds BCAR1.
BCAR1 binds CRK/CRKL.
PLCB1 group activates D-myo-Inositol 1,4,5-trisphosphate.
PLCB1 group activates PRKCB/PRKCD via Diacylglycerol.
PRKCB/PRKCD indirectly activates NCF1 and PTK2B.
PTK2B activates the complex of PTK2 + CRK/CRKL + BCAR1 + PXN.
LYN group activates SHC1 group (SHC1, SHC2, SHC3, SHC4) and ITK.
LYN group activates PIK3CB group, the complex of DOCK2 + ELMO1, PTK2B and PTK2 by phosphorylation.
LYN group is linked to PIK3CG/PIK3R5/PIK3R6 (relation type not given).
SHC1 group binds GRB2.
GRB2 binds SOS1/SOS2.
SOS1/SOS2 indirectly activates HRAS group.
PIK3CG/PIK3R5/PIK3R6 is linked to Phosphatidylinositol-3,4,5-trisphosphate (relation type not given).
PIK3CG/PIK3R5/PIK3R6 is linked to ITK, PTK2, HRAS group and PRKCZ (relation type not given).
The complex of DOCK2 + ELMO1 activates RAC1/RAC2/RAC3.
PTK2B binds PXN and CRK/CRKL.
105725245 [GNAQ] is linked to PLCB1 group (relation type not given).
GRK7 group (GRK7, GRK1, GRK2, GRK3, GRK5, GRK6, GRK4) phosphorylates CXCR2 group.
TIAM1 activates RAC1/RAC2/RAC3.
ARRB2/ARRB1 binds CXCR2 group.
Diacylglycerol indirectly activates RASGRP2.
RASGRP2 activates RAP1A/RAP1B.
RAP1A/RAP1B indirectly activates CDC42/105706998 [CDC42]/105710938 [CDC42].
Calcium cation indirectly activates RASGRP2.
Calcium cation activates PRKCB/PRKCD.

Genes:
GRK7 (105706614): rhodopsin kinase [K00909; EC 2.7.11.14]
GRK1 (105729779): rhodopsin kinase [K00909; EC 2.7.11.14]
GRK2 (105717604): beta-adrenergic-receptor kinase [K00910; EC 2.7.11.15]
GRK3 (105725760): beta-adrenergic-receptor kinase [K00910; EC 2.7.11.15]
PIK3CB (105716473): phosphatidylinositol 4,5-bisphosphate 3-kinase catalytic subunit beta isoform isoform X1 [K00922; EC 2.7.1.153]
PIK3CA (105730820): phosphatidylinositol 4,5-bisphosphate 3-kinase catalytic subunit alpha isoform isoform X1 [K00922; EC 2.7.1.153]
PIK3CD (105731758): phosphatidylinositol 4,5-bisphosphate 3-kinase catalytic subunit delta isoform isoform X1 [K00922; EC 2.7.1.153]
PLCG1 (105719128): 1-phosphatidylinositol 4,5-bisphosphate phosphodiesterase gamma-1 [K01116; EC 3.1.4.11]
BAD (105724476): Bcl-2-antagonist of cell death [K02158]
NFKB1 (105706284): nuclear factor NF-kappa-B p105 subunit [K02580]
NFKBIB (105705960): NF-kappa-B inhibitor beta [K02581]
PIK3R3 (105705018): phosphatidylinositol 3-kinase regulatory subunit gamma isoform X1 [K02649]
PIK3R2 (105711016): phosphatidylinositol 3-kinase regulatory subunit beta isoform X1 [K02649]
PIK3R1 (105723946): phosphatidylinositol 3-kinase regulatory subunit alpha isoform X1 [K02649]
HRAS (105719851): (RefSeq) GTPase HRas [K02833]
GSK3B (105725013): glycogen synthase kinase 3 beta [K03083; EC 2.7.11.26]
SOS1 (105716110): son of sevenless [K03099]
SOS2 (105719931): son of sevenless [K03099]
CXCR1 (105712864): C-X-C chemokine receptor type 1 [K04175]
CCR1 (105729840): C-C chemokine receptor type 1 [K04176]
CCR2 (105729843): C-C chemokine receptor type 2 [K04177]
CCR3 (105729844): C-C chemokine receptor type 3 [K04178]
CCR4 (105705576): C-C chemokine receptor type 4 [K04179]
CCR5 (105729845): C-C chemokine receptor type 5 [K04180]
CCR6 (105730032): C-C chemokine receptor type 6 [K04181]
CCR7 (105717050): C-C chemokine receptor type 7 [K04182]
135268164: C-C chemokine receptor type 8 [K04183]
CCR8 (135268167): C-C chemokine receptor type 8 [K04183]
CCR9 (105729834): C-C chemokine receptor type 9 [K04184]
CCR10 (105711357): C-C chemokine receptor type 10 [K04185]
CXCR3 (105705663): C-X-C chemokine receptor type 3 [K04188]
CXCR4 (105734040): C-X-C chemokine receptor type 4 [K04189]
CXCR5 (105729537): C-X-C chemokine receptor type 5 [K04190]
CXCR6 (105729837): C-X-C chemokine receptor type 6 [K04191]
CX3CR1 (105719538): CX3C chemokine receptor 1 [K04192]
XCR1 (105729839): XC chemokine receptor 1 [K04193]
PARD3 (105712549): partitioning defective protein 3 [K04237]
PRKACB (105710314): cAMP-dependent protein kinase catalytic subunit beta isoform X1 [K04345; EC 2.7.11.11]
PRKACG (105718555): LOW QUALITY PROTEIN: cAMP-dependent protein kinase catalytic subunit gamma [K04345; EC 2.7.11.11]
105718960: protein kinase A [K04345; EC 2.7.11.11]
PRKACA (105720944): cAMP-dependent protein kinase catalytic subunit alpha isoform X1 [K04345; EC 2.7.11.11]
105731947: protein kinase A [K04345; EC 2.7.11.11]
GNG12 (105710373): guanine nucleotide-binding protein G(I)/G(S)/G(O) subunit gamma-12 [K04347]
RAP1A (105727940): Ras-related protein Rap-1A [K04353]
GRB2 (105718128): (RefSeq) growth factor receptor-bound protein 2 [K04364]
BRAF (105713739): B-Raf proto-oncogene serine/threonine-protein kinase [K04365; EC 2.7.11.1]
RAF1 (105730825): RAF proto-oncogene serine/threonine-protein kinase [K04366; EC 2.7.11.1]
MAP2K1 (105718717): mitogen-activated protein kinase kinase 1 [K04368; EC 2.7.12.2]
MAPK3 (105725499): mitogen-activated protein kinase 1/3 [K04371; EC 2.7.11.24]
MAPK1 (105726903): mitogen-activated protein kinase 1/3 [K04371; EC 2.7.11.24]
RAC1 (105719418): (RefSeq) ras-related C3 botulinum toxin substrate 1 isoform X1 [K04392]
105706998: cell division control protein 42 homolog [K04393]
CDC42 (105708566): (RefSeq) cell division control protein 42 homolog isoform X2 [K04393]
105710938: cell division control protein 42 homolog [K04393]
PAK1 (105728987): (RefSeq) serine/threonine-protein kinase PAK 1 [K04409; EC 2.7.11.1]
CRK (105714391): C-crk adapter molecule crk [K04438]
CRKL (105726923): C-crk adapter molecule crk [K04438]
ARRB2 (105715149): (RefSeq) beta-arrestin-2 isoform X1 [K04439]
ARRB1 (105729013): (RefSeq) beta-arrestin-1 isoform X1 [K04439]
JAK2 (105718739): Janus kinase 2 [K04447; EC 2.7.10.2]
AKT3 (105711102): RAC serine/threonine-protein kinase [K04456; EC 2.7.11.1]
AKT2 (105723415): RAC serine/threonine-protein kinase [K04456; EC 2.7.11.1]
AKT1 (105730139): RAC serine/threonine-protein kinase [K04456; EC 2.7.11.1]
CHUK (105708229): inhibitor of nuclear factor kappa-B kinase subunit alpha [K04467; EC 2.7.11.10]
105716793: transforming protein RhoA [K04513]
RHOA (105727691): (RefSeq) transforming protein RhoA [K04513]
ROCK1 (105712079): Rho-associated protein kinase 1 [K04514; EC 2.7.11.39]
GNB1 (105727783): guanine nucleotide-binding protein G(I)/G(S)/G(T) subunit beta-1 [K04536]
GNB2 (105732582): guanine nucleotide-binding protein G(I)/G(S)/G(T) subunit beta-2 [K04537]
GNB5 (105710008): guanine nucleotide-binding protein subunit beta-5 [K04539]
GNG3 (105718654): guanine nucleotide-binding protein G(I)/G(S)/G(O) subunit gamma-3 [K04540]
GNG4 (105722390): guanine nucleotide-binding protein G(I)/G(S)/G(O) subunit gamma-4 [K04541]
GNG5 (105710285): guanine nucleotide-binding protein G(I)/G(S)/G(O) subunit gamma-5 [K04542]
110567674: guanine nucleotide-binding protein G(I)/G(S)/G(O) subunit gamma-5-like [K04542]
GNG8 (110567822): guanine nucleotide-binding protein G(I)/G(S)/G(O) subunit gamma-8 [K04544]
105712010: guanine nucleotide-binding protein G(I)/G(S)/G(O) subunit gamma-10 [K04545]
GNG10 (110568560): guanine nucleotide-binding protein G(I)/G(S)/G(O) subunit gamma-10 [K04545]
GNG11 (105716208): guanine nucleotide-binding protein G(I)/G(S)/G(O) subunit gamma-11 [K04546]
GNG13 (110569179): guanine nucleotide-binding protein G(I)/G(S)/G(O) subunit gamma-13 [K04547]
GNGT1 (105716209): guanine nucleotide-binding protein G(T) subunit gamma-T1 [K04548]
GNGT2 (105716951): guanine nucleotide-binding protein G(I)/G(S)/G(O) subunit gamma-T2 [K04549]
GNAI1 (105726943): guanine nucleotide-binding protein G(i) subunit alpha [K04630]
GNAI2 (105727720): guanine nucleotide-binding protein G(i) subunit alpha [K04630]
GNAI3 (105727858): guanine nucleotide-binding protein G(i) subunit alpha [K04630]
105725245: guanine nucleotide-binding protein G(q) subunit alpha [K04634]
STAT3 (105711264): signal transducer and activator of transcription 3 [K04692]
NFKBIA (105728554): (RefSeq) NF-kappa-B inhibitor alpha [K04734]
RELA (105724416): transcription factor p65 [K04735]
CXCR2 (105712863): C-X-C chemokine receptor type 2 [K05050]
PF4 (105725379): platelet factor 4 [K05407]
CXCL9 (105713364): C-X-C motif chemokine 9 [K05416]
105725378: C-X-C motif chemokine 2-like isoform X1 [K05505]
105725381: C-X-C motif chemokine 2 [K05505]
CXCL5 (105725376): C-X-C motif chemokine 5/6 [K05506]
CXCL6 (105725382): C-X-C motif chemokine 5/6 [K05506]
XCL1 (105711763): C motif chemokine [K05507]
CX3CL1 (105714036): C-X3-C motif chemokine 1 [K05508]
105715051: C-C motif chemokine 7 [K05509]
CCL15 (105712503): C-C motif chemokine 15/23 [K05511]
CCL19 (105724565): C-C motif chemokine 19 [K05512]
CCL28 (105715256): C-C motif chemokine 28 [K05513]
CCL1 (105715175): C-C motif chemokine 1 [K05514]
SRC (105719155): proto-oncogene tyrosine-protein kinase Src isoform X1 [K05704; EC 2.7.10.2]
PTK2 (105723282): focal adhesion kinase 1 [K05725; EC 2.7.10.2]
BCAR1 (105706748): breast cancer anti-estrogen resistance 1 [K05726]
VAV1 (105705814): guanine nucleotide exchange factor VAV [K05730]
VAV2 (105712187): guanine nucleotide exchange factor VAV [K05730]
VAV3 (105726779): guanine nucleotide exchange factor VAV [K05730]
TIAM1 (105713527): T-lymphoma invasion and metastasis-inducing protein 1 [K05731]
WAS (105730433): (RefSeq) actin nucleation-promoting factor WAS isoform X3 [K05747]
PXN (105728551): paxillin [K05760]
LYN (105724895): (RefSeq) tyrosine-protein kinase Lyn isoform X1 [K05854; EC 2.7.10.2]
PLCB1 (105719088): 1-phosphatidylinositol 4,5-bisphosphate phosphodiesterase beta-1 isoform X1 [K05858; EC 3.1.4.11]
PLCB4 (105719371): 1-phosphatidylinositol 4,5-bisphosphate phosphodiesterase beta-4 isoform X1 [K05858; EC 3.1.4.11]
PLCB2 (105724146): 1-phosphatidylinositol 4,5-bisphosphate phosphodiesterase beta-2 isoform X1 [K05858; EC 3.1.4.11]
PLCB3 (105724477): 1-phosphatidylinositol 4,5-bisphosphate phosphodiesterase beta-3 isoform X1 [K05858; EC 3.1.4.11]
PLCG2 (105726497): 1-phosphatidylinositol 4,5-bisphosphate phosphodiesterase gamma-2 [K05859; EC 3.1.4.11]
PTK2B (105705327): focal adhesion kinase 2 [K05871; EC 2.7.10.2]
PRKCD (105722920): protein kinase C delta type [K06068; EC 2.7.11.13]
SHC1 (105733700): SHC-transforming protein 1 [K06279]
IKBKB (105733545): inhibitor of nuclear factor kappa-B kinase subunit beta [K07209; EC 2.7.11.10]
IKBKG (105727270): inhibitor of nuclear factor kappa-B kinase subunit gamma [K07210]
ITK (105719509): IL2-inducible T-cell kinase [K07363; EC 2.7.10.2]
KRAS (105720562): (RefSeq) GTPase KRas isoform X1 [K07827]
NRAS (105727008): (RefSeq) GTPase NRas isoform X1 [K07828]
105730743: GTPase HRas-like [K07828]
RAP1B (105711998): Ras-related protein Rap-1B [K07836]
RAC2 (105733767): Ras-related C3 botulinum toxin substrate 2 [K07860]
RAC3 (105717512): Ras-related C3 botulinum toxin substrate 3 [K07861]
NCF1 (105714925): (RefSeq) neutrophil cytosol factor 1 [K08011]
ADCY1 (105721461): adenylate cyclase type 1 [K08041; EC 4.6.1.1]
ADCY2 (105732981): adenylate cyclase type 2 [K08042; EC 4.6.1.1]
ADCY3 (105717935): adenylate cyclase type 3 isoform X1 [K08043; EC 4.6.1.1]
ADCY4 (105727843): adenylate cyclase type 4 isoform X1 [K08044; EC 4.6.1.1]
ADCY5 (105733651): adenylate cyclase type 5 isoform X2 [K08045; EC 4.6.1.1]
ADCY6 (105709451): adenylate cyclase type 6 isoform X3 [K08046; EC 4.6.1.1]
ADCY7 (105730804): adenylate cyclase type 7 [K08047; EC 4.6.1.1]
ADCY8 (105723783): adenylate cyclase type 8 isoform X1 [K08048; EC 4.6.1.1]
ADCY9 (105709814): adenylate cyclase type 9 isoform X1 [K08049; EC 4.6.1.1]
GRK5 (105714157): G protein-coupled receptor kinase [K08291; EC 2.7.11.16]
GRK6 (105726831): G protein-coupled receptor kinase [K08291; EC 2.7.11.16]
GRK4 (105727129): G protein-coupled receptor kinase [K08291; EC 2.7.11.16]
GSK3A (105723392): glycogen synthase kinase 3 alpha [K08822; EC 2.7.11.26]
FGR (105708334): (RefSeq) tyrosine-protein kinase Fgr isoform X1 [K08891; EC 2.7.10.2]
HCK (105719252): (RefSeq) tyrosine-protein kinase HCK isoform X1 [K08893; EC 2.7.10.2]
FOXO3 (105707455): forkhead box protein O3 [K09408]
PPBP (105725377): platelet basic protein [K10029]
CXCL8 (105725383): interleukin 8 [K10030]
105733255: C-X-C motif chemokine 12 [K10031]
CXCL13 (105713376): C-X-C motif chemokine 13 [K10032]
CXCL14 (105706525): C-X-C motif chemokine 14 [K10033]
CXCL16 (105715152): C-X-C motif chemokine 16 [K10035]
JAK3 (105711001): Janus kinase 3 [K11218; EC 2.7.10.2]
STAT1 (105710132): signal transducer and activator of transcription 1 [K11220]
STAT2 (105715955): signal transducer and activator of transcription 2 [K11221]
105711172: signal transducer and activator of transcription 5B [K11224]
RASGRP2 (105724462): RAS guanyl-releasing protein 2 [K12361]
PREX1 (105727496): phosphatidylinositol-3,4,5-trisphosphate-dependent Rac exchanger 1 protein [K12365]
ELMO1 (105723337): engulfment and cell motility protein 1 [K12366]
DOCK2 (105723137): (RefSeq) dedicator of cytokinesis protein 2 isoform X1 [K12367]
CCL5 (105712443): C-C motif chemokine 5 [K12499]
CXCL10 (105713353): C-X-C motif chemokine 10 [K12671]
CXCL11 (105713354): C-X-C motif chemokine 11 [K12672]
105712502: C-C motif chemokine 4 [K12964]
CCL25 (105705889): C-C motif chemokine 25 [K13072]
105715052: C-C motif chemokine 2 [K14624]
CCL20 (105712704): C-C motif chemokine 20 [K14625]
CCL21 (105724562): C-C motif chemokine 21 [K16062]
CCL8 (105715174): C-C motif chemokine 8 [K16596]
CCL11 (105715050): C-C motif chemokine 11 [K16597]
105724561: C-C motif chemokine 27 [K16598]
CCL27 (105724566): C-C motif chemokine 27 [K16598]
ROCK2 (105707777): Rho-associated protein kinase 2 [K17388; EC 2.7.11.39]
SHC2 (105706187): SHC-transforming protein 2 [K17447]
SHC3 (105724608): SHC-transforming protein 3 [K17448]
SHC4 (105710105): SHC-transforming protein 4 [K17449]
PRKCZ (105727751): atypical protein kinase C zeta type [K18952; EC 2.7.11.13]
PRKCB (105725611): protein kinase C beta type isoform X1 [K19662; EC 2.7.11.13]
CCL17 (105714034): C-C motif chemokine 17 [K21083]
CCL22 (105714104): C-C motif chemokine 22 [K21095]
CCL24 (105715001): C-C motif chemokine 24 [K21097]
PIK3CG (105720275): (RefSeq) phosphatidylinositol 4,5-bisphosphate 3-kinase catalytic subunit gamma isoform [K21289; EC 2.7.1.153]
PIK3R5 (105720843): (RefSeq) phosphoinositide 3-kinase regulatory subunit 5 isoform X1 [K21290]
PIK3R6 (105720845): (RefSeq) phosphoinositide 3-kinase regulatory subunit 6 isoform X1 [K21290]
